MapMan bin: Protein modification > phosphorylation > protein serine/threonine phosphatase superfamily > PPM/PP2C Mn/Mg-dependent phosphatase families > clade C phosphatase
Species: Chenopodium quinoa
Database: MapMan bin assignment (PLAZA 5.0)
Identifier: 18.4.25.2.3
Parent bin: Protein modification > phosphorylation > protein serine/threonine phosphatase superfamily > PPM/PP2C Mn/Mg-dependent phosphatase families

Genes assigned to this bin (8):
LOC110694871 LOC110732507 LOC110690726 LOC110730215 LOC110684065 AUR62041206 LOC110731632 LOC110688426
